# Cysteine and methionine metabolism - Methanobacterium paludis
KEGG pathway mew00270
Organism: Methanobacterium paludis (Prokaryotes > Archaea > Methanobacteriota > Methanobacterium)
Derived from the reference map by orthology, which does not show that the pathway is active here.
Class: Metabolism > Amino acid metabolism

Cysteine and methionine are sulfur-containing amino acids. Cysteine is synthesized from serine through different pathways in different organism groups. In bacteria and plants, cysteine is converted from serine (via acetylserine) by transfer of hydrogen sulfide. In animals, methionine-derived homocysteine is used as sulfur source and its condensation product with serine (cystathionine) is converted to cysteine. Cysteine is metabolized to pyruvate in multiple routes. Methionine is an essential amino acid, which animals cannot synthesize. In bacteria and plants, methionine is synthesized from aspartate. S-Adenosylmethionine (SAM), synthesized from methionine and ATP, is a methyl group donor in many important transfer reactions including DNA methylation for regulation of gene expression. SAM may also be used to regenerate methionine in the methionine salvage pathway.

## Cysteine biosynthesis, serine => cysteine (module M00021, complete in this genome)
Step 1: L-Serine <=> O-Acetyl-L-serine. L-Serine + Acetyl-CoA <=> O-Acetyl-L-serine + CoA (R00586, EC 2.3.1.30). Catalysed by serine O-acetyltransferase: MSWAN_1022, MSWAN_1344.
Step 2: O-Acetyl-L-serine + Hydrogen sulfide => L-Cysteine. O-Acetyl-L-serine + Hydrogen sulfide <=> L-Cysteine + Acetate (R00897, EC 2.5.1.47). Catalysed by cysteine synthase: MSWAN_1021.

## Methionine biosynthesis, aspartate => homoserine => methionine (module M00017, partly present)
Step 1: L-Aspartate => 4-Phospho-L-aspartate. ATP + L-Aspartate <=> ADP + 4-Phospho-L-aspartate (R00480, EC 2.7.2.4). Catalysed by aspartate kinase: MSWAN_0727.
Step 2: 4-Phospho-L-aspartate => L-Aspartate 4-semialdehyde. L-Aspartate 4-semialdehyde + Orthophosphate + NADP+ <=> 4-Phospho-L-aspartate + NADPH + H+ (R02291, EC 1.2.1.11). Catalysed by aspartate-semialdehyde dehydrogenase: MSWAN_0731.
Step 3: L-Aspartate 4-semialdehyde <=> L-Homoserine. L-Homoserine + NAD+ <=> L-Aspartate 4-semialdehyde + NADH + H+ (R01773, EC 1.1.1.3). Catalysed by homoserine dehydrogenase: MSWAN_1027, MSWAN_2141. Alternatively: L-Homoserine + NADP+ <=> L-Aspartate 4-semialdehyde + NADPH + H+ (R01775, EC 1.1.1.3). Catalysed by homoserine dehydrogenase: MSWAN_1027, MSWAN_2141.
Step 4: L-Homoserine <=> O-Succinyl-L-homoserine. Succinyl-CoA + L-Homoserine <=> CoA + O-Succinyl-L-homoserine (R01777, EC 2.3.1.46). Catalysed by homoserine O-acetyltransferase/O-succinyltransferase: MSWAN_0755, MSWAN_0997.
Step 5: O-Succinyl-L-homoserine => L-Cystathionine. Reaction R03260. No gene is listed for this step.
Step 6: From the product of step 3: L-Homoserine => O-Phospho-L-homoserine. Reaction R01771. No gene is listed for this step.
Step 7: O-Phospho-L-homoserine => L-Cystathionine. Reaction R13363. No gene is listed for this step.
Step 8: L-Cystathionine => L-Homocysteine. L-Cystathionine + H2O <=> L-Homocysteine + Ammonia + Pyruvate (R01286, EC 4.4.1.13). Catalysed by cysteine-S-conjugate beta-lyase: MSWAN_0971.
Step 9: L-Homocysteine => L-Methionine. 5-Methyltetrahydropteroyltri-L-glutamate + L-Homocysteine <=> Tetrahydropteroyltri-L-glutamate + L-Methionine (R04405, EC 2.1.1.14). Catalysed by 5-methyltetrahydropteroyltriglutamate--homocysteine methyltransferase: MSWAN_0449.

## Further reactions
L-Methionine => S-Adenosyl-L-methionine. Orthophosphate + Diphosphate + S-Adenosyl-L-methionine <=> ATP + L-Methionine + H2O (R00177, EC 2.5.1.6). Catalysed by S-adenosylmethionine synthetase: MSWAN_2330.
S-Methyl-5-thio-D-ribose 1-phosphate <=> S-Methyl-5-thio-D-ribulose 1-phosphate (R04420, EC 5.3.1.23). Catalysed by methylthioribose-1-phosphate isomerase: MSWAN_1564.
Methanethiol => L-Methionine. O-Acetyl-L-homoserine + Methanethiol <=> L-Methionine + Acetate (R00651, EC 2.5.1.49). Catalysed by O-acetylhomoserine (thiol)-lyase: MSWAN_0998.
5'-Methylthioadenosine => 5'-S-Methyl-5'-thioinosine. 5'-Methylthioadenosine + H2O <=> 5'-S-Methyl-5'-thioinosine + Ammonia (R09660, EC 3.5.4.31). Catalysed by 5-methylthioadenosine/S-adenosylhomocysteine deaminase: MSWAN_0085.
5'-S-Methyl-5'-thioinosine => S-Methyl-5-thio-D-ribose 1-phosphate. 5'-S-Methyl-5'-thioinosine + Orthophosphate <=> Hypoxanthine + S-Methyl-5-thio-D-ribose 1-phosphate (R09668, EC 2.4.2.44). Catalysed by 5'-methylthioinosine phosphorylase: MSWAN_1825.
L-Aspartate 4-semialdehyde => L-Homocysteine. Hydrogen sulfide + L-Aspartate 4-semialdehyde + 2 Reduced ferredoxin + 2 H+ <=> L-Homocysteine + H2O + 2 Oxidized ferredoxin (R12505, EC 2.8.1.16). Catalysed by L-aspartate semialdehyde sulfurtransferase: MSWAN_0653; L-aspartate semialdehyde sulfurtransferase ferredoxin: MSWAN_0652.
L-Homocysteine => S-Inosyl-L-homocysteine. S-Inosyl-L-homocysteine + H2O <=> Inosine + L-Homocysteine (R12588, EC 3.13.1.9). Catalysed by S-inosyl-L-homocysteine hydrolase: MSWAN_0575.
S-Inosyl-L-homocysteine => S-Adenosyl-L-homocysteine. S-Adenosyl-L-homocysteine + H2O <=> S-Inosyl-L-homocysteine + Ammonia (R00193, EC 3.5.4.28). Catalysed by 5-methylthioadenosine/S-adenosylhomocysteine deaminase: MSWAN_0085.
L-Homoserine => O-Acetyl-L-homoserine. Acetyl-CoA + L-Homoserine <=> CoA + O-Acetyl-L-homoserine (R01776, EC 2.3.1.31). Catalysed by homoserine O-acetyltransferase/O-succinyltransferase: MSWAN_0755, MSWAN_0997.
O-Acetyl-L-homoserine => L-Homocysteine. O-Acetyl-L-homoserine + Hydrogen sulfide <=> L-Homocysteine + Acetate (R01287, EC 2.5.1.49). Catalysed by O-acetylhomoserine (thiol)-lyase: MSWAN_0998.
O-Acetyl-L-homoserine => L-Homocysteine. O-Acetyl-L-homoserine + Thiosulfate + Thioredoxin + H+ <=> L-Homocysteine + Sulfite + Thioredoxin disulfide + Acetate (R02026). Catalysed by O-acetylhomoserine (thiol)-lyase: MSWAN_0998.
2-Oxobutanoate <=> (S)-2-Aminobutanoate. (S)-2-Aminobutanoate + 2-Oxoglutarate <=> 2-Oxobutanoate + L-Glutamate (R10991, EC 2.6.1.42). Catalysed by branched-chain amino acid aminotransferase: MSWAN_2422.
(S)-2-Aminobutanoate => gamma-L-Glutamyl-L-2-aminobutyrate. ATP + L-Glutamate + (S)-2-Aminobutanoate <=> ADP + Orthophosphate + gamma-L-Glutamyl-L-2-aminobutyrate (R10993, EC 6.3.2.2). Catalysed by glutamate---cysteine ligase: MSWAN_1111.
L-Cysteine <=> Pyruvate. L-Cysteine + H2O <=> Hydrogen sulfide + Pyruvate + Ammonia (R00782, EC 4.4.1.13). Catalysed by cysteine-S-conjugate beta-lyase: MSWAN_0971.
3-Sulfino-L-alanine => 3-Sulfinylpyruvate. 3-Sulfino-L-alanine + 2-Oxoglutarate <=> 3-Sulfinylpyruvate + L-Glutamate (R02619, EC 2.6.1.1). Catalysed by aspartate aminotransferase: MSWAN_1534, MSWAN_1773.
L-Cysteine <=> Mercaptopyruvate. L-Cysteine + 2-Oxoglutarate <=> Mercaptopyruvate + Glutamate (R00896, EC 2.6.1.1). Catalysed by aspartate aminotransferase: MSWAN_1534, MSWAN_1773.
L-Cysteate <=> 3-Sulfopyruvate. L-Cysteate + 2-Oxoglutarate <=> 3-Sulfopyruvate + L-Glutamate (R02433, EC 2.6.1.1). Catalysed by aspartate aminotransferase: MSWAN_1534, MSWAN_1773.
L-Cystine => Thiocysteine. L-Cystine + H2O <=> Pyruvate + Ammonia + Thiocysteine (R02408, EC 4.4.1.13). Catalysed by cysteine-S-conjugate beta-lyase: MSWAN_0971.
3-Phosphonooxypyruvate <=> 3-Phospho-D-glycerate. 3-Phospho-D-glycerate + NAD+ <=> 3-Phosphonooxypyruvate + NADH + H+ (R01513, EC 1.1.1.95). Catalysed by D-3-phosphoglycerate dehydrogenase / 2-oxoglutarate reductase: MSWAN_1957.
O-Phospho-L-serine => L-Cysteine. O-Phospho-L-serine + Hydrogen sulfide <=> L-Cysteine + Orthophosphate (R07274, EC 2.5.1.47). Catalysed by cysteine synthase: MSWAN_1021.
(2R)-3-Sulfolactate <=> 3-Sulfopyruvate. (2R)-3-Sulfolactate + NAD+ <=> 3-Sulfopyruvate + NADH + H+ (R07136, EC 1.1.1.37). Catalysed by malate dehydrogenase: MSWAN_1786.

## Modules complete in this genome
Cysteine biosynthesis, serine => cysteine (M00021)
